XMP biosynthesis via de novo pathway in Pseudozyma hubeiensis SY62

Class: Purine metabolism. Proteins placed by automatic annotation (unreviewed entries).

Sub-pathway: XMP from IMP
Step 1 of 1: IMP dehydrogenase (EC 1.1.1.205). Genes: PHSY_001666 (R9NZF9)
  IMP + NAD(+) + H2O = XMP + NADH + H(+) [RHEA:11708]
